Organism: Shewanella fodinae. Proteins placed by automatic annotation (unreviewed entries).

Sub-pathway: heme O from protoheme
Step 1 of 1: heme o synthase (EC 2.5.1.141). Genes: cyoE (EDC91_15312, A0A4R2FCE4)
  heme b + (2E,6E)-farnesyl diphosphate + H2O = Fe(II)-heme o + diphosphate [RHEA:28070]

Pathway: heme O biosynthesis (porphyrin-containing compound metabolism) in Shewanella fodinae.
